One subsystem of Gut microbiome atlas model msp_0269, a genome-scale metabolic model of unclassified Clostridiales 5 (metagenomic species pangenome msp_0269): 4 reactions.
The model file names no subsystems; reactions are grouped by the subsystem or pathway that their identifiers have in BiGG, VMH, KEGG or MetaCyc, so a group may be only a fragment of its pathway.

- 2-Dehydro-3-deoxy-L-pentonate → H2O + 2,5-Dioxopentanoate in the cytosol. 2-Dehydro-3-deoxy-L-arabinonate hydro-lyase (EC 4.2.1.43), no gene assigned.
- D-Mucic acid → H2O + 5-Dehydro-4-deoxy-D-glucarate in the cytosol. D-galactarate hydro-lyase (EC 4.2.1.42), no gene assigned.
- H2O + L-Galactose 1-phosphate → Phosphate + H+ + L-Galactose in the cytosol. rxn07489 (EC 3.1.3.-), no gene assigned.
- H2O + L-Ascorbate 6-phosphate → 3-keto-L-gulonate-6-phosphate in the cytosol. L-ascorbate 6-phosphate lactonase (EC 3.1.1.-), no gene assigned.

Subsystem: Ascorbate and aldarate metabolism